Organism: Rattus norvegicus (translated from human by orthology)
Evidence: text mining, prediction, high-throughput screens or automatic expansion of pathway diagrams; not curated as such by hand

Text-mined or predicted regulation:
- Transcription factors without a cited paper, each regulates transcription of [this gene product]: A0A8I5ZMQ8, A6IHU9, Egr1, Foxa1, Gata2, Gata3, Hnf4a, Mitf [PAZAR, DoRothEA confidence D]

Target: Tnn
Identifier: D3ZK14